Pathway: Virion - Adenovirus - Esox lucius (northern pike)
KEGG pathway els03267
Organism: Esox lucius (northern pike) (Eukaryotes > Animals > Fishes > other Teleostei)
Derived from the reference map by orthology, which does not show that the pathway is active here.
Class: Genetic Information Processing > Information processing in viruses

[Genes]
114828773: membrane cofactor protein-like isoform X1 [K04007]
105031508: butyrophilin-like protein 10 [K05412]
